Methionine Metabolism in Weissella bombi R 53094
Subsystem of EMBL GEMs Weissella bombi R 53094, a genome-scale metabolic model of Weissella bombi R 53094. It holds 20 reactions and 6 genes.
The model file names no subsystems; reactions are grouped by the subsystem or pathway that their identifiers have in BiGG, VMH, KEGG or MetaCyc, so a group may be only a fragment of its pathway.

1. Homoserine O trans acetylase, EC 2.3.1.31
   Acetyl-CoA + L-Homoserine <=> CoA + O Acetyl L homoserine  (cytosol)

2. O acetylhomoserine  thiol  lyase, EC 2.5.1.49
   Hydrogen sulfide + O Acetyl L homoserine => Acetate + H+ + L-Homocysteine  (cytosol)
   Genes: WP_092463596.1

3. Adenosylhomocysteinase, EC 3.3.1.1
   S-Adenosyl-L-homocysteine + H2O <=> Adenosine + L-Homocysteine  (cytosol)

4. Methionine synthase, EC 2.1.1.13
   5-Methyltetrahydrofolate + L-Homocysteine => H+ + L-Methionine + 5,6,7,8-Tetrahydrofolate  (cytosol)
   Genes: WP_092461574.1

5. Methionine adenosyltransferase, EC 2.5.1.6
   ATP + H2O + L-Methionine => S-Adenosyl-L-methionine + Phosphate + Diphosphate  (cytosol)
   Genes: WP_092463622.1

6. Cytosine 5 methyltransferase, EC 2.1.1.37
   S-Adenosyl-L-methionine + Cytosine <=> S-Adenosyl-L-homocysteine + H+ + 5-Methylcytosine  (cytosol)

7. S-adenosylhomocysteine nucleosidase, EC 3.2.2.9
   S-Adenosyl-L-homocysteine + H2O => Adenine + S-Ribosyl-L-homocysteine  (cytosol)
   Genes: WP_092462000.1

8. S-ribosylhomocysteine cleavage enzyme, EC 4.4.1.21
   S-Ribosyl-L-homocysteine => 4,5-dihydroxy-2,3-pentanedione + L-Homocysteine  (cytosol)
   Genes: WP_092462232.1

9. 4,5-dihydroxy-2,3-pentanedione cyclization (spontaneous)
   4,5-dihydroxy-2,3-pentanedione => (2R,4S)-2-methyl-2,4-dihydroxydihydrofuran-3-one  (cytosol)
   Genes: none (spontaneous)

10. (2R,4S)-2-methyl-2,3,3,4-tetrahydroxytetrahydrofuran synthesis (spontaneous)
   H2O + (2R,4S)-2-methyl-2,4-dihydroxydihydrofuran-3-one => (2R,4S)-2-methyl-2,3,3,4-tetrahydroxytetrahydrofuran  (cytosol)
   Genes: none (spontaneous)

11. Methionine oxidation (spontaneous)
   Hydrogen peroxide + L-Methionine => H2O + L-Methionine Sulfoxide  (cytosol)
   Genes: none (spontaneous)

12. L-methionine-S-oxide reductase, EC 1.8.4.14
   L-Methionine Sulfoxide + Reduced thioredoxin => H2O + L-Methionine + Oxidized thioredoxin  (cytosol)
   Genes: WP_092461422.1

13. Methionine oxidation 2 (spontaneous)
   Hydrogen peroxide + L-Methionine => H2O + L-methionine-R-sulfoxide  (cytosol)
   Genes: none (spontaneous)

14. L-methionine-R-sulfoxide reductase, EC 1.8.4.14
   L-methionine-R-sulfoxide + Reduced thioredoxin => H2O + L-Methionine + Oxidized thioredoxin  (cytosol)
   Genes: WP_092461422.1

15. Metb1, EC 2.5.1.48
   L-Cysteine + O Acetyl L homoserine => Acetate + L-Cystathionine + H+  (cytosol)
   Genes: WP_092463596.1

16. Cystathionine g lyase, EC 4.4.1.1
   L-Cystathionine + H2O => 2-Oxobutanoate + L-Cysteine + Ammonium  (cytosol)
   Genes: WP_092463596.1

17. O-succinylhomoserine lyase (L-cysteine), EC 2.5.1.48
   L-Cysteine + O-Succinyl-L-homoserine => L-Cystathionine + H+ + Succinate  (cytosol)
   Genes: WP_092463596.1

18. Homoserine O-succinyltransferase, EC 2.3.1.46
   L-Homoserine + Succinyl-CoA => CoA + O-Succinyl-L-homoserine  (cytosol)

19. O-succinylhomoserine lyase (H2S), EC 2.5.1.48
   Hydrogen sulfide + O-Succinyl-L-homoserine => H+ + L-Homocysteine + Succinate  (cytosol)
   Genes: WP_092463596.1

20. O succinylhomoserine lyase  elimination   reversible, EC 4.2.99.9
   H2O + O-Succinyl-L-homoserine => 2-Oxobutanoate + H+ + Ammonium + Succinate  (cytosol)
   Genes: WP_092463596.1

Genes: WP_092462000.1, WP_092463596.1, WP_092463622.1, WP_092461574.1, WP_092461422.1, WP_092462232.1